Chorismate biosynthesis in Vagococcus entomophilus

Class: Metabolic intermediate biosynthesis. Proteins placed by automatic annotation (unreviewed entries).

Sub-pathway: chorismate from D-erythrose 4-phosphate and phosphoenolpyruvate
Step 2 of 7: 3-dehydroquinate synthase (EC 4.2.3.4). Genes: aroB (CBF30_02820, A0A430AJM5)
  7-phospho-2-dehydro-3-deoxy-D-arabino-heptonate = 3-dehydroquinate + phosphate [RHEA:21968]
Step 3 of 7: 3-dehydroquinate dehydratase (EC 4.2.1.10). Genes: aroD (CBF30_05385, A0A430AKL6)
  3-dehydroquinate = 3-dehydroshikimate + H2O [RHEA:21096]
Step 4 of 7: shikimate dehydrogenase (NADP(+)) (EC 1.1.1.25); quinate/shikimate dehydrogenase [NAD(P)(+)] (EC 1.1.1.282); quinate/shikimate dehydrogenase (NAD(+)) (EC 1.1.1.24). Genes: aroE (CBF30_02810, A0A430AJA9)
  shikimate + NADP(+) = 3-dehydroshikimate + NADPH + H(+) [RHEA:17737]
  shikimate + NAD(+) = 3-dehydroshikimate + NADH + H(+) [RHEA:17741]
  L-quinate + NAD(+) = 3-dehydroquinate + NADH + H(+) [RHEA:22364]
Step 5 of 7: shikimate kinase (EC 2.7.1.71). Genes: aroK (CBF30_02840, A0A430AJV5)
  shikimate + ATP = 3-phosphoshikimate + ADP + H(+) [RHEA:13121]
Step 6 of 7: 3-phosphoshikimate 1-carboxyvinyltransferase (EC 2.5.1.19). Genes: aroA (CBF30_02835, A0A430AL32)
  3-phosphoshikimate + phosphoenolpyruvate = 5-O-(1-carboxyvinyl)-3-phosphoshikimate + phosphate [RHEA:21256]
Step 7 of 7: chorismate synthase (EC 4.2.3.5). Genes: aroC (CBF30_02825, A0A430AJB5)
  5-O-(1-carboxyvinyl)-3-phosphoshikimate = chorismate + phosphate [RHEA:21020]
